Organism: Dioscorea dumetorum
Source: MapMan bin assignment (PLAZA 5.0)

Genes assigned to this bin (2):
- DDU822G0020
- DDU693G0146

MapMan bin: Protein homeostasis > ubiquitin-proteasome system > membrane-associated protein degradation > ER-associated protein degradation (ERAD) > substrate processing > deglycosylating peptide:N-glycanase (PNG1)
Identifier: 19.2.4.2.3.4
Parent bin: Protein homeostasis > ubiquitin-proteasome system > membrane-associated protein degradation > ER-associated protein degradation (ERAD) > substrate processing
